# Lipid metabolism > fatty acid synthesis > acetyl-CoA carboxylation > monomeric acetyl-CoA carboxylase

Organism: Cyanidioschyzon merolae
Source: MapMan bin assignment (Mercator4 X4, Ensembl Plants 39)

Genes assigned to this bin (1):
- CYME_CMM188C (acetyl-CoA carboxylase, multifunctional enzyme, cytoplasmic)

Identifier: 5.1.4.1
Parent bin: Lipid metabolism > fatty acid synthesis > acetyl-CoA carboxylation
